# Taurine and hypotaurine metabolism - Fictibacillus arsenicus
KEGG pathway far00430
Organism: Fictibacillus arsenicus (Prokaryotes > Bacteria > Bacilli > Fictibacillus)
Derived from the reference map by orthology, which does not show that the pathway is active here.
Class: Metabolism > Metabolism of other amino acids

Phosphate acetyltransferase-acetate kinase pathway, acetyl-CoA => acetate (module M00579, complete in this genome):
Step 1: Acetyl-CoA <=> Acetyl phosphate. Acetyl-CoA + Orthophosphate <=> CoA + Acetyl phosphate (R00230, EC 2.3.1.8). Catalysed by phosphate acetyltransferase: ABE41_019585.
Step 2: Acetyl phosphate <=> Acetate. ATP + Acetate <=> ADP + Acetyl phosphate (R00315, EC 2.7.2.1). Catalysed by acetate kinase: ABE41_014440.

Further reactions:
L-Glutamate => 2-Oxoglutarate. L-Glutamate + NAD+ + H2O <=> 2-Oxoglutarate + Ammonia + NADH + H+ (R00243, EC 1.4.1.2). Catalysed by glutamate dehydrogenase: ABE41_011970.
Taurine => 5-L-Glutamyl-taurine. (5-L-Glutamyl)-peptide + Taurine <=> Peptide + 5-L-Glutamyl-taurine (R01687, EC 2.3.2.2). Catalysed by gamma-glutamyltranspeptidase / glutathione hydrolase: ABE41_018695.
L-Alanine <=> Pyruvate. L-Alanine + NAD+ + H2O <=> Pyruvate + Ammonia + NADH + H+ (R00396, EC 1.4.1.1). Catalysed by alanine dehydrogenase: ABE41_014400, ABE41_019750.

Modules complete in this genome:
Phosphate acetyltransferase-acetate kinase pathway, acetyl-CoA => acetate (M00579)
